Defb1
Organism: Mus musculus (translated from human by orthology)
Evidence: text mining, prediction, high-throughput screens or automatic expansion of pathway diagrams; not curated as such by hand
Identifier: P56386
Protein name: Beta-defensin 1

Text-mined or predicted regulation:
1. Bmal1 (Basic helix-loop-helix ARNT-like protein 1) induces transcription of Defb1 [ExTRI, GEREDB; PMID 18433872]
2. Clock (Circadian locomoter output cycles protein kaput) induces transcription of Defb1 [ExTRI, GEREDB; PMID 18433872]
3. Hif1a (Hypoxia-inducible factor 1-alpha) induces transcription of Defb1 [ExTRI; PMID 23462909]
4. Myc (Myc proto-oncogene protein) induces transcription of Defb1 [ExTRI, GEREDB; PMID 18433872]
5. Transcription factors without a cited paper, each regulates transcription of Defb1: Cebpa [HOCOMOCO, JASPAR, PAZAR, DoRothEA confidence C]; Ctcf, Egr1, Esr1, Foxa1, Gata3, Prdm14, Stat1 [PAZAR, DoRothEA confidence D]; Rad21 [ENCODE-proximal]